N(7)-methylguanine-tRNA biosynthesis in Geopseudomonas sagittaria

Class: tRNA modification. Proteins placed by automatic annotation (unreviewed entries).

Member: tRNA (guanine(46)-N(7))-methyltransferase (EC 2.1.1.33). Genes: trmB (SAMN05216229_104219, A0A1I5S7Z4)
  guanosine(46) in tRNA + S-adenosyl-L-methionine = N(7)-methylguanosine(46) in tRNA + S-adenosyl-L-homocysteine [RHEA:42708]
